A KEGG organism pathway
Organism: Vagococcus zengguangii (Prokaryotes > Bacteria > Bacilli > Vagococcus)
Derived from the reference map by orthology, which does not show that the pathway is active here.
Only part of this genome's gene assignments is listed here.

[Genes]
* cydB (FA707_00955): cytochrome bd ubiquinol oxidase subunit II [K00426; EC 7.1.1.7]
* FA707_00630: acetyl-CoA C-acetyltransferase [K00626; EC 2.3.1.9]
* FA707_01600: acetyl-CoA C-acetyltransferase [K00626; EC 2.3.1.9]
* FA707_06225: acetyl-CoA C-acetyltransferase [K00626; EC 2.3.1.9]
* FA707_00635: CoA transferase subunit A [K01034; EC 2.8.3.8, 2.8.3.9]
* citF (FA707_00770): citrate lyase subunit alpha / citrate CoA-transferase [K01643; EC 2.8.3.10]
* citE (FA707_00765): citrate lyase subunit beta / citryl-CoA lyase [K01644; EC 4.1.3.34]
* citD (FA707_00760): citrate lyase subunit gamma (acyl carrier protein) [K01646]
* citC (FA707_00755): [citrate (pro-3S)-lyase] ligase [K01910; EC 6.2.1.22]
* glnA (FA707_03070): glutamine synthetase [K01915; EC 6.3.1.2]
* dnaA (FA707_00005): chromosomal replication initiator protein [K02313]
* citX (FA707_00775): holo-ACP synthase [K05964; EC 2.7.7.61]
* citG (FA707_00725): triphosphoribosyl-dephospho-CoA synthase [K05966; EC 2.4.2.52]
* FA707_07625: D-alanyl-D-alanine carboxypeptidase family protein [K07260; EC 3.4.17.14]
* walK (FA707_10190): two-component system, OmpR family, sensor histidine kinase VicK [K07652; EC 2.7.13.3]
* FA707_03345: HAMP domain-containing protein [K18940; EC 2.7.13.3]

This pathway is Two-component system - Vagococcus zengguangii.
KEGG pathway vao02020
Class: Environmental Information Processing > Signal transduction

Two-component signal transduction systems enable bacteria to sense, respond, and adapt to changes in their environment or in their intracellular state. Each two-component system consists of a sensor protein-histidine kinase (HK) and a response regulator (RR). In the prototypical two-component pathway, the sensor HK phosphorylates its own conserved His residue in response to a signal(s) in the environment. Subsequently, the phosphoryl group of HK is transferred onto a specific Asp residue on the RR. The activated RR can then effect changes in cellular physiology, often by regulating gene expression. Two-component pathways thus often enable cells to sense and respond to stimuli by inducing changes in transcription.
